(R)-pantothenate biosynthesis in Gramella jeungdoensis

Class: Cofactor biosynthesis. Proteins placed by automatic annotation (unreviewed entries).

Sub-pathway: (R)-pantoate from 3-methyl-2-oxobutanoate
Step 1 of 2: 3-methyl-2-oxobutanoate hydroxymethyltransferase (EC 2.1.2.11). Genes: panB (E2488_09785, A0A4Y8ARI4)
  (6R)-5,10-methylene-5,6,7,8-tetrahydrofolate + 3-methyl-2-oxobutanoate + H2O = 2-dehydropantoate + (6S)-5,6,7,8-tetrahydrofolate [RHEA:11824]

Sub-pathway: beta-alanine from L-aspartate
Step 1 of 1: aspartate 1-decarboxylase (EC 4.1.1.11). Genes: panD (E2488_09975, A0A4Y8ASK0)
  L-aspartate + H(+) = beta-alanine + CO2 [RHEA:19497]

Sub-pathway: (R)-pantothenate from (R)-pantoate and beta-alanine
Step 1 of 1: pantoate--beta-alanine ligase (AMP-forming) (EC 6.3.2.1). Genes: panC (E2488_09980, A0A4Y8ARI0)
  (R)-pantoate + beta-alanine + ATP = (R)-pantothenate + AMP + diphosphate + H(+) [RHEA:10912]
